A KEGG organism pathway
Organism: Mycolicibacillus parakoreensis (Prokaryotes > Bacteria > Actinomycetota > Mycolicibacillus)
The steps and any description are KEGG's general ones. This genome's genes are matched to them by orthology.
Only part of this genome's gene assignments is listed here.

Reactions
L-Tyrosine <=> 3-(4-Hydroxyphenyl)pyruvate. L-Tyrosine + 2-Oxoglutarate <=> 3-(4-Hydroxyphenyl)pyruvate + L-Glutamate (R00734, EC 2.6.1.9). Catalysed by histidinol-phosphate aminotransferase: hisC (MIU77_01245), cobC (MIU77_06670), MIU77_09130.

The pathway described above: Novobiocin biosynthesis - Mycolicibacillus parakoreensis
KEGG pathway mpak00401
Class: Metabolism > Biosynthesis of other secondary metabolites
